Organism: Solitalea longa. Proteins placed by automatic annotation (unreviewed entries).

Sub-pathway: L-histidine from 5-phospho-alpha-D-ribose 1-diphosphate
Step 1 of 9: ATP phosphoribosyltransferase (EC 2.4.2.17). Genes: hisG (C3K47_04795, A0A2S5A691)
  1-(5-phospho-beta-D-ribosyl)-ATP + diphosphate = 5-phospho-alpha-D-ribose 1-diphosphate + ATP [RHEA:18473]
Step 3 of 9: phosphoribosyl-AMP cyclohydrolase (EC 3.5.4.19); phosphoribosyl-ATP diphosphatase (EC 3.6.1.31). Genes: hisI (C3K47_04750, A0A2S5A5M3)
  1-(5-phospho-beta-D-ribosyl)-5'-AMP + H2O = 1-(5-phospho-beta-D-ribosyl)-5-[(5-phospho-beta-D-ribosylamino)methylideneamino]imidazole-4-carboxamide [RHEA:20049]
  1-(5-phospho-beta-D-ribosyl)-ATP + H2O = 1-(5-phospho-beta-D-ribosyl)-5'-AMP + diphosphate + H(+) [RHEA:22828]
Step 4 of 9: 1-(5-phosphoribosyl)-5-[(5-phosphoribosylamino)methylideneamino]imidazole-4-carboxamide isomerase (EC 5.3.1.16). Genes: hisA (C3K47_04760, A0A2S5A5P4)
  1-(5-phospho-beta-D-ribosyl)-5-[(5-phospho-beta-D-ribosylamino)methylideneamino]imidazole-4-carboxamide = 5-[(5-phospho-1-deoxy-D-ribulos-1-ylimino)methylamino]-1-(5-phospho-beta-D-ribosyl)imidazole-4-carboxamide [RHEA:15469]
Step 5 of 9: imidazole glycerol-phosphate synthase (EC 4.3.2.10). Genes: hisF (C3K47_04755, A0A2S5A698)
  5-[(5-phospho-1-deoxy-D-ribulos-1-ylimino)methylamino]-1-(5-phospho-beta-D-ribosyl)imidazole-4-carboxamide + L-glutamine = D-erythro-1-(imidazol-4-yl)glycerol 3-phosphate + 5-amino-1-(5-phospho-beta-D-ribosyl)imidazole-4-carboxamide + L-glutamate + H(+) [RHEA:24793]
Step 5 of 9: imidazole glycerol-phosphate synthase (EC 4.3.2.10); glutaminase (EC 3.5.1.2). Genes: hisH (C3K47_04775, A0A2S5A677)
  5-[(5-phospho-1-deoxy-D-ribulos-1-ylimino)methylamino]-1-(5-phospho-beta-D-ribosyl)imidazole-4-carboxamide + L-glutamine = D-erythro-1-(imidazol-4-yl)glycerol 3-phosphate + 5-amino-1-(5-phospho-beta-D-ribosyl)imidazole-4-carboxamide + L-glutamate + H(+) [RHEA:24793]
  L-glutamine + H2O = L-glutamate + NH4(+) [RHEA:15889]
Step 6 of 9: imidazoleglycerol-phosphate dehydratase (EC 4.2.1.19); histidinol-phosphatase (EC 3.1.3.15). Genes: hisB (C3K47_04780, A0A2S5A6A5)
  D-erythro-1-(imidazol-4-yl)glycerol 3-phosphate = 3-(imidazol-4-yl)-2-oxopropyl phosphate + H2O [RHEA:11040]
  L-histidinol phosphate + H2O = L-histidinol + phosphate [RHEA:14465]
Step 7 of 9: histidinol-phosphate transaminase (EC 2.6.1.9). Genes: hisC (C3K47_04785, A0A2S5A5H9)
  L-histidinol phosphate + 2-oxoglutarate = 3-(imidazol-4-yl)-2-oxopropyl phosphate + L-glutamate [RHEA:23744]
Step 9 of 9: histidinol dehydrogenase (EC 1.1.1.23). Genes: hisD (C3K47_04790, A0A2S5A5H8)
  L-histidinol + 2 NAD(+) + H2O = L-histidine + 2 NADH + 3 H(+) [RHEA:20641]

Pathway: L-histidine biosynthesis (amino-acid biosynthesis) in Solitalea longa.
